Pentose phosphate pathway in Paenacidovorax caeni

Class: Carbohydrate degradation. Proteins placed by automatic annotation (unreviewed entries).

Sub-pathway: D-ribose 5-phosphate from D-ribulose 5-phosphate (non-oxidative stage)
Step 1 of 1: ribose-5-phosphate isomerase (EC 5.3.1.6). Genes: rpiA (SAMN04489707_10506, A0A1I7KG80)
  aldehydo-D-ribose 5-phosphate = D-ribulose 5-phosphate [RHEA:14657]

Sub-pathway: D-glyceraldehyde 3-phosphate and beta-D-fructose 6-phosphate from D-ribose 5-phosphate and D-xylulose 5-phosphate (non-oxidative stage)
Step 2 of 3: transaldolase (EC 2.2.1.2). Genes: tal (SAMN04489707_102417, A0A1I7JBF4)
  D-sedoheptulose 7-phosphate + D-glyceraldehyde 3-phosphate = D-erythrose 4-phosphate + beta-D-fructose 6-phosphate [RHEA:17053]
